Peptidoglycan biosynthesis in Petrotoga halophila DSM 16923

Class: Cell wall biogenesis. Proteins placed by automatic annotation (unreviewed entries).

Member: D-alanine--D-alanine ligase (EC 6.3.2.4). Genes: ddl (AA81_09885, A0A2S5EFM9)
  2 D-alanine + ATP = D-alanyl-D-alanine + ADP + phosphate + H(+) [RHEA:11224]
Member: UDP-N-acetylmuramate dehydrogenase (EC 1.3.1.98). Genes: murB (AA81_06410, A0A2S5EHT3)
  UDP-N-acetyl-alpha-D-muramate + NADP(+) = UDP-N-acetyl-3-O-(1-carboxyvinyl)-alpha-D-glucosamine + NADPH + H(+) [RHEA:12248]
Member: UDP-N-acetylmuramoyl-L-alanine--D-glutamate ligase (EC 6.3.2.9). Genes: murD (AA81_11410, A0A2S5EBN4)
  UDP-N-acetyl-alpha-D-muramoyl-L-alanine + D-glutamate + ATP = UDP-N-acetyl-alpha-D-muramoyl-L-alanyl-D-glutamate + ADP + phosphate + H(+) [RHEA:16429]
Member: UDP-N-acetylglucosamine 1-carboxyvinyltransferase (EC 2.5.1.7). Genes: murA (AA81_00380, A0A2S5EKU1), murA (AA81_00015, A0A2S5EKW4)
  phosphoenolpyruvate + UDP-N-acetyl-alpha-D-glucosamine = UDP-N-acetyl-3-O-(1-carboxyvinyl)-alpha-D-glucosamine + phosphate [RHEA:18681]
Member: UDP-N-acetylmuramate--L-alanine ligase (EC 6.3.2.8). Genes: AA81_09945 (A0A2S5EFM8)
  UDP-N-acetyl-alpha-D-muramate + L-alanine + ATP = UDP-N-acetyl-alpha-D-muramoyl-L-alanine + ADP + phosphate + H(+) [RHEA:23372]
Member: UDP-N-acetylmuramoyl-tripeptide--D-alanyl-D-alanine ligase (EC 6.3.2.10). Genes: AA81_11420 (A0A2S5EBY6)
  D-alanyl-D-alanine + UDP-N-acetyl-alpha-D-muramoyl-L-alanyl-gamma-D-glutamyl-meso-2,6-diaminopimelate + ATP = UDP-N-acetyl-alpha-D-muramoyl-L-alanyl-gamma-D-glutamyl-meso-2,6-diaminopimeloyl-D-alanyl-D-alanine + ADP + phosphate + H(+) [RHEA:28374]
Member: phospho-N-acetylmuramoyl-pentapeptide-transferase (EC 2.7.8.13). Genes: mraY (AA81_11415, A0A2S5EC13)
  UDP-N-acetyl-alpha-D-muramoyl-L-alanyl-gamma-D-glutamyl-meso-2,6-diaminopimeloyl-D-alanyl-D-alanine + di-trans,octa-cis-undecaprenyl phosphate = di-trans,octa-cis-undecaprenyl diphospho-N-acetyl-alpha-D-muramoyl-L-alanyl-D-glutamyl-meso-2,6-diaminopimeloyl-D-alanyl-D-alanine + UMP [RHEA:28386]
Member: undecaprenyldiphospho-muramoylpentapeptide beta-N-acetylglucosaminyltransferase (EC 2.4.1.227). Genes: murG (AA81_09950, A0A2S5EFX6)
  di-trans,octa-cis-undecaprenyl diphospho-N-acetyl-alpha-D-muramoyl-L-alanyl-D-glutamyl-meso-2,6-diaminopimeloyl-D-alanyl-D-alanine + UDP-N-acetyl-alpha-D-glucosamine = di-trans,octa-cis-undecaprenyl diphospho-[N-acetyl-alpha-D-glucosaminyl-(1->4)]-N-acetyl-alpha-D-muramoyl-L-alanyl-D-glutamyl-meso-2,6-diaminopimeloyl-D-alanyl-D-alanine + UDP + H(+) [RHEA:31227]
Other members. Genes: murE (AA81_11425, A0A2S5EBM4)
